Benzoate degradation in Jutongia hominis
Subsystem of 2763664.3 (emmamglass/ProbioticsAndWomensHealth), a genome-scale metabolic model of Jutongia hominis. It holds 3 reactions and 3 genes.
The model file names no subsystems; reactions are grouped by the subsystem or pathway that their identifiers have in BiGG, VMH, KEGG or MetaCyc, so a group may be only a fragment of its pathway.
Identifiers like rsc:RCFBP_11121 are KEGG genes, often of other species, which seem to stand in for this genome's matching genes.

1. 4-Carboxymuconolactone carboxy-lyase, EC 4.1.1.44
   4-Carboxymuconolactone + H+ → 3-oxoadipate-enol-lactone + CO2  (cytosol)
   Genes: rsc:RCFBP_11121

2. 4-Carboxymethylbut-3-en-4-olide enol-lactonohydrolase, EC 3.1.1.24
   3-oxoadipate-enol-lactone + H2O ⇌ 3-Oxoadipate + H+  (cytosol)
   Genes: bcl:ABC1120

3. (S)-3-Hydroxybutanoyl-CoA:NADP+ oxidoreductase, EC 1.1.1.157
   NADPH + H+ + Acetoacetyl-CoA ⇌ (S)-3-Hydroxybutyryl-CoA + NADP  (cytosol)
   Genes: ehl:EHLA_0165

Genes: rsc:RCFBP_11121, bcl:ABC1120, ehl:EHLA_0165